Galactose metabolism in Marinobacterium iners DSM 11526

Class: Carbohydrate metabolism. Proteins placed by automatic annotation (unreviewed entries).

Member: UDP-glucose 4-epimerase (EC 5.1.3.2). Genes: SAMN02745729_104113 (A0A1H4BZ77)
  UDP-alpha-D-glucose = UDP-alpha-D-galactose [RHEA:22168]
